Organism: Desulfovibrio legallii. Proteins placed by automatic annotation (unreviewed entries).

Sub-pathway: agmatine from L-arginine
Step 1 of 1: arginine decarboxylase (EC 4.1.1.19). Genes: speA (SAMN05192586_102136, A0A1G7IZV3), speA (EB812_09080, A0A6H3FCV4)
  L-arginine + H(+) = agmatine + CO2 [RHEA:17641]

Pathway: agmatine biosynthesis (amine and polyamine biosynthesis) in Desulfovibrio legallii.
